EMBL GEMs Corynebacterium sphenisci DSM 44792: TCA cycle
Organism: Corynebacterium sphenisci DSM 44792
3 reactions and 3 genes.
The model file names no subsystems; reactions are grouped by the subsystem or pathway that their identifiers have in BiGG, VMH, KEGG or MetaCyc, so a group may be only a fragment of its pathway.

1. Pyruvate carboxylase, EC 6.4.1.1
   ATP + Bicarbonate + Pyruvate → ADP + H+ + Oxaloacetate + Phosphate  (cytosol)
   Genes: WP_075691897.1 or WP_084210252.1

2. Pyruvate dehydrogenase (dihydrolipoamide dehydrogenase) reversible, EC 1.8.1.4
   NAD+ + Dihydrolipoamide → H+ + NADH + Lipoamide  (cytosol)
   Genes: WP_075691091.1

3. Oxoglutarate dehydrogenase (lipoamide), EC 1.2.4.2
   2-Oxoglutarate + H+ + Lipoamide ⇌ CO2 + S Succinyldihydrolipoamide  (cytosol)

Genes: WP_075691897.1, WP_084210252.1, WP_075691091.1